Thiamine diphosphate biosynthesis in Halopenitus malekzadehii

Class: Cofactor biosynthesis. Proteins placed by automatic annotation (unreviewed entries).

Sub-pathway: thiamine diphosphate from thiamine phosphate
Step 1 of 1: thiamine-phosphate kinase (EC 2.7.4.16). Genes: thiL (SAMN05192561_102248, A0A1H6IGZ9)
  thiamine phosphate + ATP = thiamine diphosphate + ADP [RHEA:15913]

Not placed at a step:
Member: tRNA uracil 4-sulfurtransferase (EC 2.8.1.4). Genes: thiI (SAMN05192561_10422, A0A1H6IPA5)
  [ThiI sulfur-carrier protein]-S-sulfanyl-L-cysteine + a uridine in tRNA + 2 reduced [2Fe-2S]-[ferredoxin] + ATP + H(+) = [ThiI sulfur-carrier protein]-L-cysteine + a 4-thiouridine in tRNA + 2 oxidized [2Fe-2S]-[ferredoxin] + AMP + diphosphate [RHEA:24176]
  [ThiS sulfur-carrier protein]-C-terminal Gly-Gly-AMP + S-sulfanyl-L-cysteinyl-[cysteine desulfurase] + AH2 = [ThiS sulfur-carrier protein]-C-terminal-Gly-aminoethanethioate + L-cysteinyl-[cysteine desulfurase] + A + AMP + 2 H(+) [RHEA:43340]
Member: sulfide-dependent adenosine diphosphate thiazole synthase (EC 2.4.2.59). Genes: thi4 (SAMN05192561_101493, A0A1H6HU13)
  hydrogen sulfide + glycine + NAD(+) = ADP-5-ethyl-4-methylthiazole-2-carboxylate + nicotinamide + 3 H2O + H(+) [RHEA:55704]
